Organism: Chthonomonas calidirosea T49, genome GCF_000427095.1 (Other_Bacteria); 16 of 20 orthologous groups of one pathway present.

- PurF, Glutamine phosphoribosylpyrophosphate amidotransferase (COG0034; EC 2.4.2.14): CCALI_RS04175 (WP_016482226.1, 503 aa)
- PurD, Phosphoribosylamine-glycine ligase (COG0151; EC 6.3.4.13): CCALI_RS16015 (WP_016482678.1, 427 aa)
- PurN, Folate-dependent phosphoribosylglycinamide formyltransferase (COG0299; EC 2.1.2.2): CCALI_RS02390 (WP_052572313.1, 223 aa)
- PurL1, Phosphoribosylformylglycinamidine (FGAM) synthase, synthetase domain (COG0046; EC 6.3.5.3): CCALI_RS04170 (WP_016482225.1, 755 aa)
- PurL2, Phosphoribosylformylglycinamidine (FGAM) synthase, glutamine amidotransferase domain (COG0047; EC 6.3.5.3): CCALI_RS03895 (WP_016482171.1, 243 aa)
- PurS, Phosphoribosylformylglycinamidine (FGAM) synthase, PurS subunit (COG1828; EC 6.3.5.3): CCALI_RS03900 (WP_016482172.1, 87 aa)
- PurM, Phosphoribosylaminoimidazole (AIR) synthetase (COG0150; EC 6.3.3.1): CCALI_RS04185 (WP_016482228.1, 347 aa)
- PurK, Phosphoribosylaminoimidazole carboxylase (NCAIR synthetase) (COG0026; EC 6.3.4.18): CCALI_RS00250 (WP_016481455.1, 366 aa)
- PurE, Phosphoribosylcarboxyaminoimidazole (NCAIR) mutase (COG0041; EC 5.4.99.18): CCALI_RS00255 (WP_044949360.1, 169 aa)
- PurC, Phosphoribosylaminoimidazole-succinocarboxamide (SAICAR) synthase (COG0152; EC 6.3.2.6): CCALI_RS04460 (WP_016482283.1, 314 aa)
- PurB, Adenylosuccinate lyase (COG0015; EC 4.3.2.2): CCALI_RS14415 (WP_016484202.1, 429 aa)
- PurH, Phosphoribosylaminoimidazolecarboxamide formyltransferase (AICAR transformylase) (COG0138; EC 2.1.2.3): CCALI_RS05285 (WP_016482442.1, 534 aa)
- PurA, Adenylosuccinate synthase (COG0104; EC 6.3.4.4): CCALI_RS05340 (WP_016482453.1, 433 aa)
- GuaB, IMP dehydrogenase/GMP reductase (COG0516; EC 1.1.1.205): CCALI_RS11035 (WP_155850633.1, 502 aa)
- GuaA1, GMP synthase, glutamine amidotransferase domain (COG0518; EC 6.3.5.2): CCALI_RS02155 (WP_016481829.1, 516 aa), CCALI_RS11675 (WP_016483689.1, 234 aa)
- GuaA2, GMP synthase, PP-ATPase domain/subunit (COG0519; EC 6.3.5.2): CCALI_RS02155 (WP_016481829.1, 516 aa)
Not found in this genome: PurT (COG0027), PurU (COG0788), PurP (COG1759), PurO (COG3363)

Pathway or system: Purine biosynthesis.
